L-methionine biosynthesis via de novo pathway in Sphingobacterium phlebotomi

Class: Amino-acid biosynthesis. Proteins placed by automatic annotation (unreviewed entries).

Sub-pathway: L-homocysteine from O-succinyl-L-homoserine
Step 1 of 1. Genes: metZ (FXV77_01255, A0A5D4HCV2)
  O-succinyl-L-homoserine + hydrogen sulfide = L-homocysteine + succinate [RHEA:27826]

Sub-pathway: L-homoserine from L-aspartate
Step 1 of 3: aspartate kinase (EC 2.7.2.4). Genes: FXV77_21395 (A0A5D4GS73), FXV77_19300 (A0A5D4GV30)
  L-aspartate + ATP = 4-phospho-L-aspartate + ADP [RHEA:23776]
Step 1 of 3: aspartate kinase (EC 2.7.2.4); homoserine dehydrogenase (EC 1.1.1.3). Genes: thrA (FXV77_03575, A0A5D4HB32)
  L-aspartate + ATP = 4-phospho-L-aspartate + ADP [RHEA:23776]
  L-homoserine + NAD(+) = L-aspartate 4-semialdehyde + NADH + H(+) [RHEA:15757]
  L-homoserine + NADP(+) = L-aspartate 4-semialdehyde + NADPH + H(+) [RHEA:15761]
Step 2 of 3: aspartate-semialdehyde dehydrogenase (EC 1.2.1.11). Genes: asd (FXV77_00175, A0A5D4HAT0)
  L-aspartate 4-semialdehyde + phosphate + NADP(+) = 4-phospho-L-aspartate + NADPH + H(+) [RHEA:24284]
Step 3 of 3: homoserine dehydrogenase (EC 1.1.1.3). Genes: FXV77_17685 (A0A5D4GZ56)
  L-homoserine + NADP(+) = L-aspartate 4-semialdehyde + NADPH + H(+) [RHEA:15761]

Sub-pathway: L-methionine from L-homocysteine (MetE route)
Step 1 of 1: 5-methyltetrahydropteroyltriglutamate--homocysteine S-methyltransferase (EC 2.1.1.14). Genes: metE (FXV77_07510, A0A5D4H9U4)
  5-methyltetrahydropteroyltri-L-glutamate + L-homocysteine = tetrahydropteroyltri-L-glutamate + L-methionine [RHEA:21196]

Sub-pathway: O-acetyl-L-homoserine from L-homoserine
Step 1 of 1: homoserine O-acetyltransferase (EC 2.3.1.31). Genes: metA (FXV77_15195, A0A5D4H3E7)
  L-homoserine + acetyl-CoA = O-acetyl-L-homoserine + CoA [RHEA:13701]
